RNA processing > pre-mRNA splicing > U1/U2/U4/U5-associated Sm accessory ribonucleoprotein complex > component Sm-F
Solanum tuberosum, MapMan bin assignment (PLAZA 5.0)

Identifier: 16.2.2.6
Parent bin: RNA processing > pre-mRNA splicing > U1/U2/U4/U5-associated Sm accessory ribonucleoprotein complex

Genes assigned to this bin (1):
- LOC102600295 (probable small nuclear ribonucleoprotein F)
